UDP-alpha-D-glucuronate biosynthesis in Chryseobacterium scophthalmum

Class: Nucleotide-sugar biosynthesis. Proteins placed by automatic annotation (unreviewed entries).

Sub-pathway: UDP-alpha-D-glucuronate from UDP-alpha-D-glucose
Step 1 of 1: UDP-glucose 6-dehydrogenase (EC 1.1.1.22). Genes: SAMN05421769_2801 (A0A1N6HS99)
  UDP-alpha-D-glucose + 2 NAD(+) + H2O = UDP-alpha-D-glucuronate + 2 NADH + 3 H(+) [RHEA:23596]
